Organism: Panicum hallii
Source: MapMan bin assignment (PLAZA 5.0)

Genes assigned to this bin (1):
- Pahal.9G381400

MapMan bin: RNA biosynthesis > RNA polymerase II-dependent transcription > transcription co-activation > MEDIATOR complex > middle module > component MED31
Identifier: 15.3.4.4.2.6
Parent bin: RNA biosynthesis > RNA polymerase II-dependent transcription > transcription co-activation > MEDIATOR complex > middle module
